# Pentose phosphate pathway - Mycolicibacter virginiensis
KEGG pathway mvm00030
Organism: Mycolicibacter virginiensis (Prokaryotes > Bacteria > Actinomycetota > Mycolicibacter)
Derived from the reference map by orthology, which does not show that the pathway is active here.
Class: Metabolism > Carbohydrate metabolism

The pentose phosphate pathway is a process of glucose turnover that produces NADPH as reducing equivalents and pentoses as essential parts of nucleotides. There are two different phases in the pathway. One is irreversible oxidative phase in which glucose-6P is converted to ribulose-5P by oxidative decarboxylation, and NADPH is generated. The other is reversible non-oxidative phase in which phosphorylated sugars are interconverted to generate xylulose-5P, ribulose-5P, and ribose-5P. Phosphoribosyl pyrophosphate (PRPP) formed from ribose-5P is an activated compound used in the biosynthesis of histidine and purine/pyrimidine nucleotides. This pathway map also shows the Entner-Doudoroff pathway where 6-P-gluconate is dehydrated and then cleaved into pyruvate and glyceraldehyde-3P.

Pentose phosphate pathway (Pentose phosphate cycle) (module M00004, complete in this genome)
1) beta-D-Glucose 6-phosphate => D-Glucono-1,5-lactone 6-phosphate. beta-D-Glucose 6-phosphate + NADP+ <=> D-Glucono-1,5-lactone 6-phosphate + NADPH + H+ (R02736, EC 1.1.1.363, 1.1.1.49). Catalysed by glucose-6-phosphate 1-dehydrogenase: zwf (MJO54_12680). Alternatively: beta-D-Glucose 6-phosphate + NAD+ <=> D-Glucono-1,5-lactone 6-phosphate + NADH + H+ (R10907, EC 1.1.1.363). Catalysed by glucose-6-phosphate 1-dehydrogenase: zwf.
2) D-Glucono-1,5-lactone 6-phosphate => 6-Phospho-D-gluconate. D-Glucono-1,5-lactone 6-phosphate + H2O <=> 6-Phospho-D-gluconate (R02035, EC 3.1.1.31). Catalysed by 6-phosphogluconolactonase: pgl (MJO54_12690).
3) 6-Phospho-D-gluconate => D-Ribulose 5-phosphate. 6-Phospho-D-gluconate + NADP+ <=> D-Ribulose 5-phosphate + CO2 + NADPH + H+ (R01528, EC 1.1.1.44). Catalysed by 6-phosphogluconate dehydrogenase: gndA (MJO54_11115), gnd (MJO54_11315). Alternatively: 6-Phospho-D-gluconate + NAD+ <=> D-Ribulose 5-phosphate + CO2 + NADH + H+ (R10221, EC 1.1.1.343). Catalysed by 6-phosphogluconate dehydrogenase: gndA, gnd.
4) D-Ribulose 5-phosphate <=> D-Xylulose 5-phosphate (R01529, EC 5.1.3.1). Catalysed by ribulose-phosphate 3-epimerase: rpe (MJO54_12785).
5) From the product of step 3: D-Ribulose 5-phosphate <=> D-Ribose 5-phosphate. D-Ribose 5-phosphate <=> D-Ribulose 5-phosphate (R01056, EC 5.3.1.6). Catalysed by ribose 5-phosphate isomerase B: MJO54_07935.
6) D-Ribose 5-phosphate + D-Xylulose 5-phosphate <=> Sedoheptulose 7-phosphate + D-Glyceraldehyde 3-phosphate. Sedoheptulose 7-phosphate + D-Glyceraldehyde 3-phosphate <=> D-Ribose 5-phosphate + D-Xylulose 5-phosphate (R01641, EC 2.2.1.1). Catalysed by transketolase: tkt (MJO54_12670).
7) Sedoheptulose 7-phosphate + D-Glyceraldehyde 3-phosphate <=> D-Erythrose 4-phosphate + D-Fructose 6-phosphate (R08575, EC 2.2.1.2). Catalysed by transaldolase: tal (MJO54_12675).
8) D-Erythrose 4-phosphate + D-Xylulose 5-phosphate <=> D-Fructose 6-phosphate + D-Glyceraldehyde 3-phosphate. D-Fructose 6-phosphate + D-Glyceraldehyde 3-phosphate <=> D-Erythrose 4-phosphate + D-Xylulose 5-phosphate (R01067, EC 2.2.1.1). Catalysed by transketolase: tkt.
9) D-Fructose 6-phosphate <=> alpha-D-Glucose 6-phosphate. alpha-D-Glucose 6-phosphate <=> D-Fructose 6-phosphate (R13199, EC 5.3.1.9). Catalysed by glucose-6-phosphate isomerase: pgi (MJO54_05020).
10) alpha-D-Glucose 6-phosphate <=> beta-D-Glucose 6-phosphate (R02739, EC 5.3.1.9). Catalysed by glucose-6-phosphate isomerase: pgi.

Formaldehyde assimilation, ribulose monophosphate pathway (module M00345, partly present)
1) D-Ribulose 5-phosphate + Formaldehyde <=> D-arabino-Hex-3-ulose 6-phosphate. Reaction R05338. No gene is listed for this step.
2) D-arabino-Hex-3-ulose 6-phosphate <=> D-Fructose 6-phosphate. Reaction R05339. No gene is listed for this step.
3) D-Fructose 6-phosphate => D-Fructose 1,6-bisphosphate. ATP + D-Fructose 6-phosphate <=> ADP + D-Fructose 1,6-bisphosphate (R00756, EC 2.7.1.11). Catalysed by ATP-dependent phosphofructokinase / diphosphate-dependent phosphofructokinase: MJO54_15620, MJO54_03610.
4) D-Fructose 1,6-bisphosphate <=> D-Glyceraldehyde 3-phosphate. D-Fructose 1,6-bisphosphate <=> Glycerone phosphate + D-Glyceraldehyde 3-phosphate (R01068, EC 4.1.2.13). Catalysed by fructose-bisphosphate aldolase, class II: fbaA (MJO54_01845).

Further reactions
- D-Ribose 5-phosphate <=> 5-Phospho-alpha-D-ribose 1-diphosphate. ATP + D-Ribose 5-phosphate <=> AMP + 5-Phospho-alpha-D-ribose 1-diphosphate (R01049, EC 2.7.6.1). Catalysed by ribose-phosphate pyrophosphokinase: MJO54_05515.
- D-Xylulose 5-phosphate => D-Glyceraldehyde 3-phosphate. D-Xylulose 5-phosphate + Orthophosphate <=> Acetyl phosphate + D-Glyceraldehyde 3-phosphate + H2O (R01621, EC 4.1.2.9). Catalysed by xylulose-5-phosphate/fructose-6-phosphate phosphoketolase: MJO54_11185.
- D-Fructose 6-phosphate <=> D-Fructose 1,6-bisphosphate. Diphosphate + D-Fructose 6-phosphate <=> Orthophosphate + D-Fructose 1,6-bisphosphate (R00764, EC 2.7.1.90). Catalysed by ATP-dependent phosphofructokinase / diphosphate-dependent phosphofructokinase: MJO54_15620, MJO54_03610.
- D-Fructose 1,6-bisphosphate => D-Fructose 6-phosphate. D-Fructose 1,6-bisphosphate + H2O <=> D-Fructose 6-phosphate + Orthophosphate (R00762, EC 3.1.3.11). Catalysed by fructose-1,6-bisphosphatase II: glpX (MJO54_06015).
- alpha-D-Glucose 6-phosphate <=> beta-D-Fructose 6-phosphate (R02740, EC 5.3.1.9). Catalysed by glucose-6-phosphate isomerase: pgi.
- D-Ribose <=> D-Ribose 5-phosphate. ATP + D-Ribose <=> ADP + D-Ribose 5-phosphate (R01051, EC 2.7.1.15). Catalysed by ribokinase: MJO54_08115.
- 2-Deoxy-D-ribose 5-phosphate <=> D-Glyceraldehyde 3-phosphate. 2-Deoxy-D-ribose 5-phosphate <=> D-Glyceraldehyde 3-phosphate + Acetaldehyde (R01066, EC 4.1.2.4). Catalysed by deoxyribose-phosphate aldolase: deoC (MJO54_02715).
- Deoxyribose <=> 2-Deoxy-D-ribose 5-phosphate. 2-Deoxy-D-ribose 5-phosphate + ADP <=> Deoxyribose + ATP (R02750, EC 2.7.1.15). Catalysed by ribokinase: MJO54_08115.

Compounds on the reference map, across all species
Pyruvate; D-Glucose; D-Fructose 6-phosphate; D-Ribose 5-phosphate; D-Glyceraldehyde 3-phosphate; 5-Phospho-alpha-D-ribose 1-diphosphate; D-Ribose; 3-Phospho-D-glycerate; D-Glucono-1,5-lactone; D-Ribulose 5-phosphate; 2-Dehydro-3-deoxy-D-gluconate; beta-D-Glucose; D-Xylulose 5-phosphate; D-Gluconic acid; D-Glycerate; D-Erythrose 4-phosphate; 6-Phospho-D-gluconate; D-Fructose 1,6-bisphosphate; D-Glyceraldehyde; alpha-D-Ribose 1-phosphate; 2-Phospho-D-glycerate; alpha-D-Glucose 6-phosphate; 2-Deoxy-D-ribose 1-phosphate; 2-Deoxy-D-ribose 5-phosphate; D-Ribose 1,5-bisphosphate; beta-D-Glucose 6-phosphate; D-Ribulose 1,5-bisphosphate; 6-Phospho-2-dehydro-D-gluconate; D-Glucono-1,5-lactone 6-phosphate; Deoxyribose; Sedoheptulose; 2-Amino-2-deoxy-D-gluconate; 2-Dehydro-3-deoxy-6-phospho-D-gluconate; Sedoheptulose 7-phosphate; D-arabino-Hex-3-ulose 6-phosphate; 2-Keto-D-gluconic acid; D-Glucosaminate-6-phosphate

Modules complete in this genome
- Pentose phosphate pathway (Pentose phosphate cycle) (M00004)
- PRPP biosynthesis, ribose-5P => PRPP (M00005)
- Pentose phosphate pathway, oxidative phase, glucose-6P => ribulose-5P (M00006)
- Pentose phosphate pathway, non-oxidative phase, fructose-6P => ribose-5P (M00007)

Related pathways
- Glycolysis / Gluconeogenesis; Pentose and glucuronate interconversions; Galactose metabolism; Purine metabolism; Pyrimidine metabolism; Histidine metabolism; Glyoxylate and dicarboxylate metabolism; Vitamin B6 metabolism
